FMN biosynthesis in Chamaesiphon polymorphus CCALA 037

Class: Cofactor biosynthesis. Proteins placed by automatic annotation (unreviewed entries).

Sub-pathway: FMN from riboflavin (ATP route)
Step 1 of 1: riboflavin kinase (EC 2.7.1.26); FAD synthase (EC 2.7.7.2). Genes: C7B77_04285 (A0A2T1GL50)
  riboflavin + ATP = FMN + ADP + H(+) [RHEA:14357]
  FMN + ATP + H(+) = FAD + diphosphate [RHEA:17237]
